PpGpp biosynthesis in Peptoclostridium litorale DSM 5388

Class: Purine metabolism. Proteins placed by automatic annotation (unreviewed entries).

Sub-pathway: ppGpp from GTP
Step 1 of 2: GTP diphosphokinase (EC 2.7.6.5). Genes: relA (CLIT_5c01050, A0A069RH56)
  GTP + ATP = guanosine 3'-diphosphate 5'-triphosphate + AMP [RHEA:22088]

Not placed at a step:
Other members. Genes: CLIT_10c02650 (A0A069RFH6), CLIT_10c03940 (A0A069RNB9)
